Pathway: Carbon fixation pathways in prokaryotes - Aeromonas media
KEGG pathway amed00720
Organism: Aeromonas media (Prokaryotes > Bacteria > other Gammaproteobacteria > Aeromonas)
Derived from the reference map by orthology, which does not show that the pathway is active here.
Only part of this genome's gene assignments is listed here.
Class: Metabolism > Energy metabolism

Phosphate acetyltransferase-acetate kinase pathway, acetyl-CoA => acetate (module M00579, complete in this genome)
1) Acetyl-CoA <=> Acetyl phosphate. Acetyl-CoA + Orthophosphate <=> CoA + Acetyl phosphate (R00230, EC 2.3.1.8). Catalysed by phosphate acetyltransferase: B224_4452.
2) Acetyl phosphate <=> Acetate. ATP + Acetate <=> ADP + Acetyl phosphate (R00315, EC 2.7.2.1). Catalysed by acetate kinase: B224_4449.

Reductive citrate cycle (Arnon-Buchanan cycle) (module M00173, partly present)
1) Acetyl-CoA => Pyruvate. 2 Reduced ferredoxin + Acetyl-CoA + CO2 + 2 H+ <=> 2 Oxidized ferredoxin + Pyruvate + CoA (R01196, EC 1.2.7.1). Catalysed by pyruvate-ferredoxin/flavodoxin oxidoreductase: B224_3690. Alternatively: Pyruvate + CoA + Oxidized flavodoxin <=> Acetyl-CoA + CO2 + Reduced flavodoxin (R10866, EC 1.2.8.1). Catalysed by pyruvate-ferredoxin/flavodoxin oxidoreductase: B224_3690.
2) Pyruvate => Phosphoenolpyruvate. ATP + Pyruvate + H2O <=> AMP + Phosphoenolpyruvate + Orthophosphate (R00199, EC 2.7.9.2). Catalysed by pyruvate, water dikinase: B224_2963.
3) Phosphoenolpyruvate => Oxaloacetate. Orthophosphate + Oxaloacetate <=> H2O + Phosphoenolpyruvate + CO2 (R00345, EC 4.1.1.31). Catalysed by phosphoenolpyruvate carboxylase: B224_0323.
4) Oxaloacetate => (S)-Malate. (S)-Malate + NAD+ <=> Oxaloacetate + NADH + H+ (R00342, EC 1.1.1.37). Catalysed by malate dehydrogenase: B224_4585.
5) (S)-Malate <=> Fumarate. (S)-Malate <=> Fumarate + H2O (R01082, EC 4.2.1.2). Catalysed by fumarate hydratase, class I: B224_2048; fumarate hydratase, class II: B224_4270.
6) Fumarate <=> Succinate. Quinone + Succinate <=> Hydroquinone + Fumarate (R02164, EC 1.3.5.1). Catalysed by succinate dehydrogenase flavoprotein subunit: B224_2700; succinate dehydrogenase iron-sulfur subunit: B224_2699; succinate dehydrogenase cytochrome b subunit: B224_2703; succinate dehydrogenase membrane anchor subunit: B224_2702; succinate dehydrogenase flavoprotein subunit: B224_0930; succinate dehydrogenase iron-sulfur subunit: B224_0932; succinate dehydrogenase subunit C: B224_0933; succinate dehydrogenase subunit D: B224_0934.
7) Succinate => Succinyl-CoA. ATP + Succinate + CoA <=> ADP + Orthophosphate + Succinyl-CoA (R00405, EC 6.2.1.5). Catalysed by succinyl-CoA synthetase alpha subunit: B224_2691; succinyl-CoA synthetase beta subunit: B224_2693.
8) Succinyl-CoA => 2-Oxoglutarate. Reaction R01197.
9) 2-Oxoglutarate => Isocitrate. Isocitrate + NADP+ <=> 2-Oxoglutarate + CO2 + NADPH + H+ (R00267, EC 1.1.1.42). Catalysed by isocitrate dehydrogenase: B224_1276.
10) Isocitrate => cis-Aconitate. Isocitrate <=> cis-Aconitate + H2O (R01900, EC 4.2.1.3). Catalysed by aconitate hydratase 2 / 2-methylisocitrate dehydratase: B224_0132.
11) cis-Aconitate => Citrate. Citrate <=> cis-Aconitate + H2O (R01325, EC 4.2.1.3). Catalysed by aconitate hydratase 2 / 2-methylisocitrate dehydratase: B224_0132.
12) Citrate => (3S)-Citryl-CoA. Reaction R01322.
13) (3S)-Citryl-CoA => Oxaloacetate + Acetyl-CoA. Reaction R00354.

Further reactions
Acetyl-CoA => Malonyl-CoA. ATP + Acetyl-CoA + HCO3- <=> ADP + Orthophosphate + Malonyl-CoA (R00742, EC 6.4.1.2). Catalysed by acetyl-CoA carboxylase, biotin carboxylase subunit: B224_0793; acetyl-CoA carboxylase carboxyl transferase subunit alpha: B224_4041; acetyl-CoA carboxylase carboxyl transferase subunit beta: B224_2941; acetyl-CoA carboxylase biotin carboxyl carrier protein: B224_0795.
Acetoacetyl-CoA => Acetyl-CoA. 2 Acetyl-CoA <=> CoA + Acetoacetyl-CoA (R00238, EC 2.3.1.9). Catalysed by acetyl-CoA C-acetyltransferase: B224_2141.
Formate + Tetrahydrofolate => 10-Formyltetrahydrofolate. Tetrahydrofolate + Formate + ATP <=> ADP + Orthophosphate + 10-Formyltetrahydrofolate (R00943, EC 6.3.4.3). Catalysed by formate--tetrahydrofolate ligase: B224_3547.
10-Formyltetrahydrofolate => 5,10-Methenyltetrahydrofolate. 5,10-Methenyltetrahydrofolate + H2O <=> 10-Formyltetrahydrofolate + H+ (R01655, EC 3.5.4.9). Catalysed by methylenetetrahydrofolate dehydrogenase (NADP+) / methenyltetrahydrofolate cyclohydrolase: B224_1955.
5,10-Methenyltetrahydrofolate => 5,10-Methylenetetrahydrofolate. 5,10-Methylenetetrahydrofolate + NADP+ <=> 5,10-Methenyltetrahydrofolate + NADPH (R01220, EC 1.5.1.5). Catalysed by methylenetetrahydrofolate dehydrogenase (NADP+) / methenyltetrahydrofolate cyclohydrolase: B224_1955.
5,10-Methylenetetrahydrofolate => 5-Methyltetrahydrofolate. 5-Methyltetrahydrofolate + NAD+ <=> 5,10-Methylenetetrahydrofolate + NADH + H+ (R07168, EC 1.5.1.54). Catalysed by methylenetetrahydrofolate reductase (NADH): B224_4881.
Acetate => Acetyl-CoA. ATP + Acetate + CoA <=> AMP + Diphosphate + Acetyl-CoA (R00235, EC 6.2.1.1). Catalysed by acetyl-CoA synthetase: B224_0798.

Modules complete in this genome
Phosphate acetyltransferase-acetate kinase pathway, acetyl-CoA => acetate (M00579)
